Pathway: Carotenoid biosynthesis - Nibribacter ruber
KEGG pathway nib00906
Organism: Nibribacter ruber (Prokaryotes > Bacteria > Bacteroidota > Nibribacter)
Derived from the reference map by orthology, which does not show that the pathway is active here.
Class: Metabolism > Metabolism of terpenoids and polyketides

## Lycopene biosynthesis, geranylgeranyl-PP => lycopene (module M00097, complete in this genome)
1) Geranylgeranyl diphosphate => Prephytoene diphosphate. 2 Geranylgeranyl diphosphate <=> Diphosphate + Prephytoene diphosphate (R02065, EC 2.5.1.32). Catalysed by 15-cis-phytoene synthase: GU926_05450.
2) Prephytoene diphosphate => 15-cis-Phytoene. Prephytoene diphosphate <=> Diphosphate + 15-cis-Phytoene (R04218, EC 2.5.1.32). Catalysed by 15-cis-phytoene synthase: GU926_05450.
3) 15-cis-Phytoene => 15,9'-dicis-Phytofluene. Reaction R09653. No gene is listed for this step.
4) 15,9'-dicis-Phytofluene => 9,15,9'-tricis-zeta-Carotene. Reaction R09654. No gene is listed for this step.
5) 9,15,9'-tricis-zeta-Carotene => 9,9'-dicis-zeta-Carotene. Reaction R09655. No gene is listed for this step.
6) 9,9'-dicis-zeta-Carotene => 7,9,9'-tricis-Neurosporene. Reaction R09656. No gene is listed for this step.
7) 7,9,9'-tricis-Neurosporene => 7,9,7',9'-tetracis-Lycopene. Reaction R09658. No gene is listed for this step.
8) 7,9,7',9'-tetracis-Lycopene => Lycopene. Reaction R07512. No gene is listed for this step.
9) From the product of step 2: 15-cis-Phytoene => all-trans-Phytofluene. 15-cis-Phytoene + Acceptor <=> all-trans-Phytofluene + Reduced acceptor (R09692, EC 1.3.99.28, 1.3.99.29, 1.3.99.31). Catalysed by phytoene desaturase: crtI (GU926_05455).
10) all-trans-Phytofluene => all-trans-zeta-Carotene. all-trans-Phytofluene + Acceptor <=> all-trans-zeta-Carotene + Reduced acceptor (R04787, EC 1.3.99.28, 1.3.99.29, 1.3.99.31). Catalysed by phytoene desaturase: crtI.
11) all-trans-zeta-Carotene => all-trans-Neurosporene. all-trans-zeta-Carotene + Reduced acceptor + Oxygen <=> all-trans-Neurosporene + 2 H2O + Acceptor (R04798, EC 1.3.99.26, 1.3.99.28, 1.3.99.31). Catalysed by phytoene desaturase: crtI.
12) all-trans-Neurosporene => Lycopene. all-trans-Neurosporene + Reduced acceptor + Oxygen <=> Lycopene + Acceptor + 2 H2O (R04800, EC 1.3.99.26, 1.3.99.31). Catalysed by phytoene desaturase: crtI.

## Astaxanthin biosynthesis, beta-carotene => astaxanthin (module M01044, complete in this genome)
1) beta-Carotene => Echinenone. beta-Carotene + 2 Reduced acceptor + 2 Oxygen <=> Echinenone + 2 Acceptor + 3 H2O (R05345, EC 1.14.99.63). Catalysed by beta-carotene/zeaxanthin 4-ketolase: GU926_05430.
2) Echinenone => Canthaxanthin. Echinenone + 2 Reduced acceptor + 2 Oxygen <=> Canthaxanthin + 2 Acceptor + 3 H2O (R07563, EC 1.14.99.63). Catalysed by beta-carotene/zeaxanthin 4-ketolase: GU926_05430.
3) Canthaxanthin => Phoenicoxanthin. Canthaxanthin + 2 Reduced ferredoxin + H+ + Oxygen <=> Phoenicoxanthin + 2 Oxidized ferredoxin + H2O (R07568, EC 1.14.15.24). Catalysed by beta-carotene 3-hydroxylase: GU926_05470.
4) Phoenicoxanthin => Astaxanthin. Phoenicoxanthin + 2 Reduced ferredoxin + H+ + Oxygen <=> Astaxanthin + 2 Oxidized ferredoxin + H2O (R07572, EC 1.14.15.24). Catalysed by beta-carotene 3-hydroxylase: GU926_05470.

## Zeaxanthin biosynthesis, lycopene => beta-carotene => zeaxanthin (module M01045, partly present)
1) Lycopene => gamma-Carotene. Reaction R05341. No gene is listed for this step.
2) gamma-Carotene => beta-Carotene. Reaction R03824. No gene is listed for this step.
3) beta-Carotene => beta-Cryptoxanthin. beta-Carotene + 2 Reduced ferredoxin + H+ + Oxygen <=> beta-Cryptoxanthin + 2 Oxidized ferredoxin + H2O (R07558, EC 1.14.15.24). Catalysed by beta-carotene 3-hydroxylase: GU926_05470.
4) beta-Cryptoxanthin => Zeaxanthin. beta-Cryptoxanthin + 2 Reduced ferredoxin + H+ + Oxygen <=> Zeaxanthin + 2 Oxidized ferredoxin + H2O (R07559, EC 1.14.15.24). Catalysed by beta-carotene 3-hydroxylase: GU926_05470.

## Further reactions
- 4,4'-Diaponeurosporen-4-al => 4,4'-Diaponeurosporenic acid. 4,4'-Diaponeurosporen-4-al + Reduced acceptor + Oxygen <=> 4,4'-Diaponeurosporenic acid + Acceptor + H2O (R09728, EC 1.2.99.-). Catalysed by diapolycopene oxygenase: crtI (GU926_12040).
- alpha-Carotene => Zeinoxanthin. alpha-Carotene + 2 Reduced ferredoxin + H+ + Oxygen <=> Zeinoxanthin + 2 Oxidized ferredoxin + H2O (R07530, EC 1.14.15.24). Catalysed by beta-carotene 3-hydroxylase: GU926_05470.
- Prephytoene diphosphate => 15-cis-Phytoene. Prephytoene diphosphate <=> all-trans-Phytoene + Diphosphate (R07270, EC 2.5.1.32). Catalysed by 15-cis-phytoene synthase: GU926_05450.
- 4,4'-Diaponeurosporene => 4,4'-Diaponeurosporenic acid. 4,4'-Diaponeurosporene + 3 Reduced acceptor + 3 Oxygen <=> 4,4'-Diaponeurosporenic acid + 3 Acceptor + 4 H2O (R07654). Catalysed by diapolycopene oxygenase: crtI.
- 4,4'-Diapolycopene => 4,4'-Diapolycopenedial. 4,4'-Diapolycopene + 4 Reduced acceptor + 4 Oxygen <=> 4,4'-Diapolycopenedial + 4 Acceptor + 6 H2O (R09671, EC 1.14.99.44). Catalysed by diapolycopene oxygenase: crtI.
- (3R,2'S)-Myxol 2'-alpha-L-fucoside => (3S,2'S)-4-Ketomyxol 2'-alpha-L-fucoside. (3R,2'S)-Myxol 2'-alpha-L-fucoside + 2 Reduced acceptor + 2 Oxygen <=> (3S,2'S)-4-Ketomyxol 2'-alpha-L-fucoside + 2 Acceptor + 3 H2O (R07557, EC 1.14.99.64). Catalysed by beta-carotene/zeaxanthin 4-ketolase: GU926_05430.
- alpha-Cryptoxanthin => Lutein. alpha-Cryptoxanthin + 2 Reduced ferredoxin + H+ + Oxygen <=> Lutein + 2 Oxidized ferredoxin + H2O (R07851, EC 1.14.15.24). Catalysed by beta-carotene 3-hydroxylase: GU926_05470.
- Echinenone => 3'-Hydroxyechinenone. Echinenone + 2 Reduced ferredoxin + H+ + Oxygen <=> 3'-Hydroxyechinenone + 2 Oxidized ferredoxin + H2O (R07561, EC 1.14.15.24). Catalysed by beta-carotene 3-hydroxylase: GU926_05470.
- 3'-Hydroxyechinenone => Phoenicoxanthin. 3'-Hydroxyechinenone + 2 Reduced acceptor + 2 Oxygen <=> Phoenicoxanthin + 2 Acceptor + 3 H2O (R07566, EC 1.14.99.64). Catalysed by beta-carotene/zeaxanthin 4-ketolase: GU926_05430.
- 3'-Hydroxyechinenone => Adonixanthin. 3'-Hydroxyechinenone + 2 Reduced ferredoxin + H+ + Oxygen <=> Adonixanthin + 2 Oxidized ferredoxin + H2O (R07569, EC 1.14.15.24). Catalysed by beta-carotene 3-hydroxylase: GU926_05470.
- Adonixanthin => Astaxanthin. Adonixanthin + 2 Reduced acceptor + 2 Oxygen <=> Astaxanthin + 2 Acceptor + 3 H2O (R07573, EC 1.14.99.64). Catalysed by beta-carotene/zeaxanthin 4-ketolase: GU926_05430.
- Echinenone => 3-Hydroxyechinenone. Echinenone + 2 Reduced ferredoxin + H+ + Oxygen <=> 3-Hydroxyechinenone + 2 Oxidized ferredoxin + H2O (R07562, EC 1.14.15.24). Catalysed by beta-carotene 3-hydroxylase: GU926_05470.
- 3-Hydroxyechinenone => Phoenicoxanthin. 3-Hydroxyechinenone + 2 Reduced acceptor + 2 Oxygen <=> Phoenicoxanthin + 2 Acceptor + 3 H2O (R07567, EC 1.14.99.63). Catalysed by beta-carotene/zeaxanthin 4-ketolase: GU926_05430.
- 3-Hydroxyechinenone => Adonixanthin. 3-Hydroxyechinenone + 2 Reduced ferredoxin + H+ + Oxygen <=> Adonixanthin + 2 Oxidized ferredoxin + H2O (R07570, EC 1.14.15.24). Catalysed by beta-carotene 3-hydroxylase: GU926_05470.
- Zeaxanthin => Adonixanthin. Zeaxanthin + 2 Reduced acceptor + 2 Oxygen <=> Adonixanthin + 2 Acceptor + 3 H2O (R07571, EC 1.14.99.64). Catalysed by beta-carotene/zeaxanthin 4-ketolase: GU926_05430.
- beta-Cryptoxanthin => 3'-Hydroxyechinenone. beta-Cryptoxanthin + 2 Reduced acceptor + 2 Oxygen <=> 3'-Hydroxyechinenone + 2 Acceptor + 3 H2O (R07564, EC 1.14.99.63). Catalysed by beta-carotene/zeaxanthin 4-ketolase: GU926_05430.
- beta-Cryptoxanthin => 3-Hydroxyechinenone. beta-Cryptoxanthin + 2 Reduced acceptor + 2 Oxygen <=> 3-Hydroxyechinenone + 2 Acceptor + 3 H2O (R07565, EC 1.14.99.64). Catalysed by beta-carotene/zeaxanthin 4-ketolase: GU926_05430.

## Modules complete in this genome
- Lycopene biosynthesis, geranylgeranyl-PP => lycopene (M00097)
- Astaxanthin biosynthesis, beta-carotene => astaxanthin (M01044)
